A KEGG organism pathway
Organism: Methanobacterium sp. BAmetb5 (Prokaryotes > Archaea > Methanobacteriota > Methanobacterium)
Projected from a reference pathway through KEGG orthologs, so not all of it need apply to this organism.

Reaction sequence 1 (genes listed for only part of it):
1) GTP => 2,5-Diamino-6-(5-phospho-D-ribosylamino)pyrimidin-4(3H)-one. Reaction R00425. No gene is listed for this step.
2) 2,5-Diamino-6-(5-phospho-D-ribosylamino)pyrimidin-4(3H)-one => 2,5-Diamino-6-(5-phospho-D-ribitylamino)pyrimidin-4(3H)-one. 2,5-Diamino-6-(5-phospho-D-ribosylamino)pyrimidin-4(3H)-one + NADH + H+ <=> 2,5-Diamino-6-(5-phospho-D-ribitylamino)pyrimidin-4(3H)-one + NAD+ (R09375, EC 1.1.1.302). Catalysed by 2,5-diamino-6-(ribosylamino)-4(3H)-pyrimidinone 5'-phosphate reductase: CIT02_03870, CIT02_08340. Alternatively: 2,5-Diamino-6-(5-phospho-D-ribosylamino)pyrimidin-4(3H)-one + NADPH + H+ <=> 2,5-Diamino-6-(5-phospho-D-ribitylamino)pyrimidin-4(3H)-one + NADP+ (R09376, EC 1.1.1.302). Catalysed by 2,5-diamino-6-(ribosylamino)-4(3H)-pyrimidinone 5'-phosphate reductase: CIT02_03870, CIT02_08340.
3) 2,5-Diamino-6-(5-phospho-D-ribitylamino)pyrimidin-4(3H)-one => 5-Amino-6-(5'-phospho-D-ribitylamino)uracil. Reaction R09377. No gene is listed for this step.
4) 5-Amino-6-(5'-phospho-D-ribitylamino)uracil => 5-Amino-6-(1-D-ribitylamino)uracil. Reaction R07280. No gene is listed for this step.
5) New starting compound: D-Ribulose 5-phosphate => L-3,4-Dihydroxybutan-2-one 4-phosphate. D-Ribulose 5-phosphate <=> L-3,4-Dihydroxybutan-2-one 4-phosphate + Formate (R07281, EC 4.1.99.12). Catalysed by 3,4-dihydroxy 2-butanone 4-phosphate synthase: ribB (CIT02_06900).
6) 5-Amino-6-(1-D-ribitylamino)uracil + L-3,4-Dihydroxybutan-2-one 4-phosphate => 6,7-Dimethyl-8-(D-ribityl)lumazine. 5-Amino-6-(1-D-ribitylamino)uracil + L-3,4-Dihydroxybutan-2-one 4-phosphate <=> 6,7-Dimethyl-8-(D-ribityl)lumazine + 2 H2O + Orthophosphate (R04457, EC 2.5.1.78). Catalysed by 6,7-dimethyl-8-ribityllumazine synthase: CIT02_07780.
7) 6,7-Dimethyl-8-(D-ribityl)lumazine => Riboflavin. 2 6,7-Dimethyl-8-(D-ribityl)lumazine <=> Riboflavin + 5-Amino-6-(1-D-ribitylamino)uracil (R00066, EC 2.5.1.9). Catalysed by riboflavin synthase: CIT02_04235.
8) Riboflavin => FMN. Reaction R00549. No gene is listed for this step.
9) FMN => FAD. ATP + FMN <=> Diphosphate + FAD (R00161, EC 2.7.7.2). Catalysed by FAD synthetase: CIT02_03360.

Further reactions:
- GTP => 2-Amino-5-formylamino-6-(5-phospho-D-ribosylamino)pyrimidin-4(3H)-one. GTP + 3 H2O <=> 2-Amino-5-formylamino-6-(5-phospho-D-ribosylamino)pyrimidin-4(3H)-one + 2 Orthophosphate (R07306, EC 3.5.4.29). Catalysed by GTP cyclohydrolase IIa: CIT02_06020.
- 2-Amino-5-formylamino-6-(5-phospho-D-ribosylamino)pyrimidin-4(3H)-one => 2,5-Diamino-6-(5-phospho-D-ribosylamino)pyrimidin-4(3H)-one. 2-Amino-5-formylamino-6-(5-phospho-D-ribosylamino)pyrimidin-4(3H)-one + H2O <=> 2,5-Diamino-6-(5-phospho-D-ribosylamino)pyrimidin-4(3H)-one + Formate (R09374, EC 3.5.1.102). Catalysed by 2-amino-5-formylamino-6-ribosylaminopyrimidin-4(3H)-one 5'-monophosphate deformylase: CIT02_05255.
- Riboflavin => FMN. CTP + Riboflavin <=> CDP + FMN (R08574, EC 2.7.1.161). Catalysed by riboflavin kinase, archaea type: CIT02_06895.
- Dimethylallyl phosphate + Reduced FMN => Prenylated FMNH2. Dimethylallyl phosphate + Reduced FMN <=> Prenylated FMNH2 + Orthophosphate (R11225, EC 2.5.1.129). Catalysed by flavin prenyltransferase: CIT02_01170.

This pathway is Riboflavin metabolism - Methanobacterium sp. BAmetb5.
KEGG pathway meto00740
Class: Metabolism > Metabolism of cofactors and vitamins
